Protein homeostasis > ubiquitin-proteasome system > ubiquitin-fold protein conjugation > ubiquitin conjugation (ubiquitylation) > ubiquitin-ligase E3 activities > RING-domain E3 ligase activities > E3 ubiquitin ligase (LOG2/LUL)
Digitaria exilis, MapMan bin assignment (PLAZA 5.0)

Identifier: 19.2.2.1.4.3.10
Parent bin: Protein homeostasis > ubiquitin-proteasome system > ubiquitin-fold protein conjugation > ubiquitin conjugation (ubiquitylation) > ubiquitin-ligase E3 activities > RING-domain E3 ligase activities

Genes assigned to this bin (4):
Dexi3B01G0025510, Dexi5A01G0015390, Dexi9A01G0041040, Dexi9B01G0040150
